Organism: Gluconobacter oxydans 621H. Proteins placed by automatic annotation (unreviewed entries).

Member: 4-hydroxybenzoate polyprenyltransferase (EC 2.5.1.39). Genes: ubiA (GOX1975, Q5FPI5)
  all-trans-octaprenyl diphosphate + 4-hydroxybenzoate = 4-hydroxy-3-(all-trans-octaprenyl)benzoate + diphosphate [RHEA:27782]
Member: 2-methoxy-6-polyprenyl-1,4-benzoquinol methylase (EC 2.1.1.201); demethylmenaquinone methyltransferase (EC 2.1.1.163). Genes: ubiE (GOX2499, Q5FN18), ubiE (GOX1390, Q5FR54)
  a 2-methoxy-6-(all-trans-polyprenyl)benzene-1,4-diol + S-adenosyl-L-methionine = a 5-methoxy-2-methyl-3-(all-trans-polyprenyl)benzene-1,4-diol + S-adenosyl-L-homocysteine + H(+) [RHEA:28286]
  a 2-demethylmenaquinol + S-adenosyl-L-methionine = a menaquinol + S-adenosyl-L-homocysteine + H(+) [RHEA:42640]
Member: 3-demethylubiquinol 3-O-methyltransferase (EC 2.1.1.64); 2-polyprenyl-6-hydroxyphenol methylase (EC 2.1.1.222). Genes: ubiG (GOX0038, Q5FUT4)
  a 3-demethylubiquinol + S-adenosyl-L-methionine = a ubiquinol + S-adenosyl-L-homocysteine + H(+) [RHEA:44380]
  a 3-(all-trans-polyprenyl)benzene-1,2-diol + S-adenosyl-L-methionine = a 2-methoxy-6-(all-trans-polyprenyl)phenol + S-adenosyl-L-homocysteine + H(+) [RHEA:31411]
Other members. Genes: GOX0746 (Q5FSX3), GOX0477 (Q5FTN9)

Pathway: ubiquinone biosynthesis (cofactor biosynthesis) in Gluconobacter oxydans 621H.
